# Lipopolysaccharide biosynthesis - Iocasia frigidifontis
KEGG pathway ifn00540
Organism: Iocasia frigidifontis (Prokaryotes > Bacteria > Clostridia > Iocasia)
Projected from a reference pathway through KEGG orthologs, so not all of it need apply to this organism.
Class: Metabolism > Glycan biosynthesis and metabolism

## KDO2-lipid A biosynthesis, Raetz pathway, LpxL-LpxM type (module M00060, partly present)
(1) UDP-N-acetyl-alpha-D-glucosamine => UDP-3-O-(3-hydroxytetradecanoyl)-N-acetylglucosamine. (3R)-3-Hydroxytetradecanoyl-[acyl-carrier protein] + UDP-N-acetyl-alpha-D-glucosamine <=> Acyl-carrier protein + UDP-3-O-(3-hydroxytetradecanoyl)-N-acetylglucosamine (R04567, EC 2.3.1.129). Catalysed by UDP-N-acetylglucosamine acyltransferase: lpxA (GM661_02345).
(2) UDP-3-O-(3-hydroxytetradecanoyl)-N-acetylglucosamine => UDP-3-O-(3-hydroxytetradecanoyl)-D-glucosamine. UDP-3-O-(3-hydroxytetradecanoyl)-N-acetylglucosamine + H2O <=> UDP-3-O-(3-hydroxytetradecanoyl)-D-glucosamine + Acetate (R04587, EC 3.5.1.108). Catalysed by UDP-3-O-[3-hydroxymyristoyl] N-acetylglucosamine deacetylase: lpxC (GM661_02335).
(3) UDP-3-O-(3-hydroxytetradecanoyl)-D-glucosamine => UDP-2,3-bis(3-hydroxytetradecanoyl)glucosamine. UDP-3-O-(3-hydroxytetradecanoyl)-D-glucosamine + (3R)-3-Hydroxytetradecanoyl-[acyl-carrier protein] <=> UDP-2,3-bis(3-hydroxytetradecanoyl)glucosamine + Acyl-carrier protein (R04550, EC 2.3.1.191). Catalysed by UDP-3-O-[3-hydroxymyristoyl] glucosamine N-acyltransferase: lpxD (GM661_02315).
(4) UDP-2,3-bis(3-hydroxytetradecanoyl)glucosamine => Lipid X. UDP-2,3-bis(3-hydroxytetradecanoyl)glucosamine + H2O <=> UMP + Lipid X (R04549, EC 3.6.1.54). Catalysed by UDP-2,3-diacylglucosamine hydrolase: lpxI (GM661_02350).
(5) UDP-2,3-bis(3-hydroxytetradecanoyl)glucosamine + Lipid X => Lipid A disaccharide. UDP-2,3-bis(3-hydroxytetradecanoyl)glucosamine + Lipid X <=> UDP + Lipid A disaccharide (R04606, EC 2.4.1.182). Catalysed by lipid-A-disaccharide synthase: lpxB (GM661_02355).
(6) Lipid A disaccharide => 2,3,2'3'-Tetrakis(3-hydroxytetradecanoyl)-D-glucosaminyl-1,6-beta-D-glucosamine 1,4'-bisphosphate. ATP + Lipid A disaccharide <=> ADP + 2,3,2'3'-Tetrakis(3-hydroxytetradecanoyl)-D-glucosaminyl-1,6-beta-D-glucosamine 1,4'-bisphosphate (R04657, EC 2.7.1.130). Catalysed by tetraacyldisaccharide 4'-kinase: lpxK (GM661_01905).
(7) 2,3,2'3'-Tetrakis(3-hydroxytetradecanoyl)-D-glucosaminyl-1,6-beta-D-glucosamine 1,4'-bisphosphate => 3-Deoxy-D-manno-octulosonyl-lipid IV(A). 2,3,2'3'-Tetrakis(3-hydroxytetradecanoyl)-D-glucosaminyl-1,6-beta-D-glucosamine 1,4'-bisphosphate + CMP-3-deoxy-D-manno-octulosonate <=> 3-Deoxy-D-manno-octulosonyl-lipid IV(A) + CMP (R04658, EC 2.4.99.12). Catalysed by 3-deoxy-D-manno-octulosonic-acid transferase: GM661_01930.
(8) 3-Deoxy-D-manno-octulosonyl-lipid IV(A) => KDO2-lipid IVA. 3-Deoxy-D-manno-octulosonyl-lipid IV(A) + CMP-3-deoxy-D-manno-octulosonate <=> KDO2-lipid IVA + CMP (R05074, EC 2.4.99.13). Catalysed by 3-deoxy-D-manno-octulosonic-acid transferase: GM661_01930.
(9) KDO2-lipid IVA => Lauroyl-KDO2-lipid IV(A). Dodecanoyl-[acyl-carrier protein] + KDO2-lipid IVA <=> Lauroyl-KDO2-lipid IV(A) + Acyl-carrier protein (R05146, EC 2.3.1.241). Catalysed by Kdo2-lipid IVA lauroyltransferase/acyltransferase: GM661_01925.
(10) Lauroyl-KDO2-lipid IV(A) => KDO2-lipid A. Reaction R05075. No gene is listed for this step.

## Further reactions
- D-Arabinose 5-phosphate => 3-Deoxy-D-manno-octulosonate 8-phosphate. 3-Deoxy-D-manno-octulosonate 8-phosphate + Orthophosphate <=> Phosphoenolpyruvate + D-Arabinose 5-phosphate + H2O (R03254, EC 2.5.1.55). Catalysed by 2-dehydro-3-deoxyphosphooctonate aldolase (KDO 8-P synthase): kdsA (GM661_01915).
- 3-Deoxy-D-manno-octulosonate => CMP-3-deoxy-D-manno-octulosonate. CTP + 3-Deoxy-D-manno-octulosonate <=> Diphosphate + CMP-3-deoxy-D-manno-octulosonate (R03351, EC 2.7.7.38). Catalysed by 3-deoxy-manno-octulosonate cytidylyltransferase (CMP-KDO synthetase): kdsB (GM661_01910), kdsB (GM661_17215).
- D-glycero-beta-D-manno-Heptose 7-phosphate => D-glycero-beta-D-manno-Heptose 1,7-bisphosphate. ATP + D-glycero-beta-D-manno-Heptose 7-phosphate <=> ADP + D-glycero-beta-D-manno-Heptose 1,7-bisphosphate (R05646, EC 2.7.1.167). Catalysed by D-glycero-beta-D-manno-heptose-7-phosphate kinase: GM661_02860.
- D-glycero-beta-D-manno-Heptose 1-phosphate => ADP-D-glycero-beta-D-manno-heptose. ATP + D-glycero-beta-D-manno-Heptose 1-phosphate <=> Diphosphate + ADP-D-glycero-beta-D-manno-heptose (R05644, EC 2.7.7.70). Catalysed by D-glycero-beta-D-manno-heptose 1-phosphate adenylyltransferase: rfaE2 (GM661_02865).
- Octadecanoyl-[acyl-carrier protein] + H. pylori KDO2-lipid IVA <=> Stearoyl-KDO2-lipid IVA + Acyl-carrier protein (R12193, EC 2.3.1.-). Catalysed by Kdo2-lipid IVA lauroyltransferase/acyltransferase: GM661_01925.
- D-Arabinose 5-phosphate <=> D-Ribulose 5-phosphate (R01530, EC 5.3.1.13). Catalysed by arabinose-5-phosphate isomerase: GM661_01920.
- 3-Deoxy-D-manno-octulosonyl-lipid IV(A) + CMP-3-deoxy-D-manno-octulosonate <=> Di[3-deoxy-D-manno-octulosonyl]-lipid IV(A) + CMP (R06285, EC 2.4.99.13). Catalysed by 3-deoxy-D-manno-octulosonic-acid transferase: GM661_01930.

## Other genes on the map
- GM661_01935: lipopolysaccharide heptosyltransferase [K02843; EC 2.4.99.24]
